Pathway: Two-component system - Bordetella parapertussis 12822
KEGG pathway bpa02020
Organism: Bordetella parapertussis 12822 (Prokaryotes > Bacteria > Betaproteobacteria > Bordetella)
Genes are placed on KEGG's reference pathway by orthology. The organism may not use every step.
Class: Environmental Information Processing > Signal transduction

Two-component signal transduction systems enable bacteria to sense, respond, and adapt to changes in their environment or in their intracellular state. Each two-component system consists of a sensor protein-histidine kinase (HK) and a response regulator (RR). In the prototypical two-component pathway, the sensor HK phosphorylates its own conserved His residue in response to a signal(s) in the environment. Subsequently, the phosphoryl group of HK is transferred onto a specific Asp residue on the RR. The activated RR can then effect changes in cellular physiology, often by regulating gene expression. Two-component pathways thus often enable cells to sense and respond to stimuli by inducing changes in transcription.

Interactions and regulation (reference wiring, genes placed by orthology):
- Key: -> activation, -| inhibition, => induced expression, =| repressed expression, --- binding, -+- dissociation, ..> indirect effect, -/- lost interaction, ... state change.
- Orthophosphate is linked to phoR (relation type not given)
- phoR -> phoB (phosphorylation)
- Potassium cation is linked to risS/BPP3575 [envZ] (relation type not given)
- risS/BPP3575 [envZ] -> risA/ompR (phosphorylation)
- Copper is linked to BPP3999 [cusS] (relation type not given)
- BPP3999 [cusS] -> BPP3998 [cusR] (phosphorylation)
- bvgS -> bvgA (phosphorylation)
- Potassium cation -> kdpD
- kdpD -> kdpE (phosphorylation)
- kdpE => kdpA; kdpB; kdpC
- BPP4420 [tctE]/BPP3784 [tctE] -> BPP4419 [tctD]/BPP3785 [tctD] (phosphorylation)
- BPP4419 [tctD]/BPP3785 [tctD] => BPP4423 [tctA] group (BPP4423 [tctA], BPP1400 [tctA], BPP3776 [tctA], BPP0374 [tctA]); BPP4422 [tctB]/BPP3775 [tctB]/BPP0373 [tctB]; BPP4421 [tctC] group (BPP4421 [tctC], BPP1289 [tctC], BPP0355 [tctC], BPP2137 [tctC], BPP3542 [tctC])
- glnD -> glnB
- glnB -> glnL
- glnL -> glnG (phosphorylation)
- glnG => glnA
- Nitrogen is linked to glnL and BPP0261 [ntrY] (relation type not given)
- BPP0261 [ntrY] -> BPP0262 [ntrX] (phosphorylation)
- rpoN => BPP2872 [pilA]
- the complex of cheA + tsr group (tsr, BPP1613 [aer], BPP2992 [mcp], BPP0995 [mcp]) + cheW -> cheY; cheB (phosphorylation)
- cheB -| tsr group (demethylation)
- cheR -> tsr group (methylation)
- BPP1065 [regB] -> BPP1066 [regA] (phosphorylation)
- BPP1066 [regA] => cyt/BPP2389 [CYC]; petA; petB; petC; BPP1779 [ccoN]; BPP1780 [ccoO]; BPP1780A [ccoQ]; BPP1781 [ccoP]; cioA/cydA/BPP3577 [cydA]; cioB/cydB/BPP3576 [cydB]; BPP4023 [cydX]

Genes:
- phoR (BPP3997): phosphate regulon sensor protein [K07636; EC 2.7.13.3]
- phoB (BPP3996): phosphate regulon transcriptional regulatory protein [K07657]
- pstS (BPP2073): phosphate-binding periplasmic protein precursor [K02040]
- risS (BPP3360): sensor kinase protein [K07638; EC 2.7.13.3]
- BPP3575: putative two-component sensor [K07638; EC 2.7.13.3]
- risA (BPP3359): tresponse regulator protein [K07659]
- ompR (BPP3574): transcriptional regulatory protein OmpR [K07659]
- mucD (BPP3298): serine protease [K04771; EC 3.4.21.107]
- BPP3959: HlyD family secretion protein [K07799]
- BPP3958: AcrB/AcrD/AcrF family protein [K07788]
- BPP3957: AcrB/AcrD/AcrF family protein [K07789]
- BPP3999: two-component sensor kinase [K07644; EC 2.7.13.3]
- BPP3998: two-component response regulator [K07665]
- flhD (BPP1467): flagellar transcriptional activator FlbB [K02403]
- flhC (BPP1468): flagellar transcriptional activator FlhC [K02402]
- flaA (BPP1465): flagellin [K02406]
- motA (BPP1469): chemotaxis protein MotA [K02556]
- kdpD (BPP3471): Two component sensor protein [K07646; EC 2.7.13.3]
- kdpE (BPP3472): two component system transcriptional regulatory protein [K07667]
- kdpA (BPP3468): potassium-transporting ATPase A chain [K01546]
- kdpB (BPP3469): potassium-transporting ATPase B chain [K01547; EC 7.2.2.6]
- kdpC (BPP3470): potassium-transporting ATPase C chain [K01548]
- BPP4420: putative sensor kinase protein [K07649; EC 2.7.13.3]
- BPP3784: two component sensor kinase [K07649; EC 2.7.13.3]
- BPP4419: putative response regulator protein [K07774]
- BPP3785: two component response regulator [K07774]
- BPP4423: putative membrane protein. Also similar to BP3051, 42.886% identity (43.776% ungapped) in 492 aa overlap. [K07793]
- BPP1400: probable membrane protein [K07793]
- BPP3776: putative membrane protein [K07793]
- BPP0374: putative membrane protein [K07793]
- BPP4422: putative membrane protein [K07794]
- BPP3775: putative membrane protein [K07794]
- BPP0373: putative membrane protein [K07794]
- BPP4421: putative exported protein [K07795]
- BPP1289: putative exported protein [K07795]
- BPP0355: putative exported protein [K07795]
- BPP2137: putative exported protein [K07795]
- BPP3542: putative exported protein [K07795]
- BPP4235: putative cytochrome oxidase assembly protein [K02259; EC 1.17.99.9]
- dnaA (BPP4401): chromosomal replication initiator protein [K02313]
- dltA (BPP3907): putative D-alanine-D-alanyl carrier protein ligase [K03367; EC 6.1.1.13]
- dltB (BPP3908): putative protein involved in the transfer of D-alanine into teichoic acids [K03739]
- BPP3911: acyl carrier protein [K14188; EC 6.1.1.13]
- dltD (BPP3910): putative protein involved in the transfer of D-alanine into teichoic acids [K03740]
- bfeA (BPP2495): ferric enterobactin receptor [K19611]
- BPP0350: conserved hypothetical protein [K01644; EC 4.1.3.34]
- citE (BPP1572): citrate lyase beta chain [K01644; EC 4.1.3.34]
- citE (BPP3513): putative citrate lyase [K01644; EC 4.1.3.34]
- BPP0583: conserved hypothetical protein [K01644; EC 4.1.3.34]
- BPP2347: Putative luxR-family regulatory protein [K07684]
- BPP1962: probable two-component response regulator [K07687]
- bvgS (BPP3029): virulence sensor protein [K07679; EC 2.7.13.3]
- bvgA (BPP3028): virulence factors transcription regulator [K07690]
- fimD (BPP3023): fimbrial adhesin [K07347]
- fimC (BPP3024): outer membrane usher protein precursor [K07347]
- BPP2371: putative membrane protein [K02651]
- BPP2375: putative membrane protein [K02279]
- BPP2376: putative type II secretion system protein [K02280]
- BPP2377: conserved hypothetical protein [K02282]
- BPP1910: probable secretory protein [K02283; EC 7.4.2.8]
- BPP2378: probable type II secretion system protein [K02283; EC 7.4.2.8]
- BPP2379: putative membrane protein [K12510]
- BPP1911: putative membrane protein [K12510]
- BPP1912: putative membrane protein [K12511]
- BPP2380: putative membrane protein [K12511]
- BPP2381: putative lipoprotein [K27079]
- BPP2383: putative exported protein [K27080]
- glnD (BPP1525): [protein-PII] uridylyltransferase [K00990; EC 2.7.7.59]
- glnB (BPP1436): nitrogen regulatory protein [K04751]
- glnL (BPP2987): nitrogen regulation protein NR(II) [K07708; EC 2.7.13.3]
- glnG (BPP2986): nitrogen regulation protein NR(I) [K07712]
- glnA (BPP2988): glutamine synthetase [K01915; EC 6.3.1.2]
- BPP0261: putative two-component sensor kinase [K13598; EC 2.7.13.3]
- BPP0262: putative two-component response regulator [K13599]
- BPP0469: short-chain fatty acids transporter [K02106]
- atoE (BPP3829): putative short-chain fatty acids transporter [K02106]
- BPP0415: short-chain fatty acids transporter [K02106]
- BPP4216: probable thiolase [K00626; EC 2.3.1.9]
- BPP3805: probable thiolase [K00626; EC 2.3.1.9]
- BPP1744: putative thiolase [K00626; EC 2.3.1.9]
- BPP0608: putative thiolase [K00626; EC 2.3.1.9]
- BPP2344: Putative thiolase [K00626; EC 2.3.1.9]
- BPP0541: conserved hypothetical protein [K00626; EC 2.3.1.9]
- BPP3146: conserved hypothetical protein [K00626; EC 2.3.1.9]
- BPP4361: acetyl-CoA acetyltransferase [K00626; EC 2.3.1.9]
- BPP2819: putative thiolase [K00626; EC 2.3.1.9]
- BPP0658: probable thiolase [K00626; EC 2.3.1.9]
- BPP0572: conserved hypothetical protein [K00626; EC 2.3.1.9]
- rpoN (BPP4336): RNA polymerase sigma-54 factor [K03092]
- rpoN (BPP2887): RNA polymerase sigma-54 factor [K03092]
- BPP2872: putative fimbrial protein [K02650]
- cheR (BPP1475): chemotaxis protein methyltransferase [K00575; EC 2.1.1.80]
- BPP2992: methyl-accepting chemotaxis protein [K03406]
- BPP0995: methyl-accepting chemotaxis protein [K03406]
- tsr (BPP1474): methyl-accepting chemotaxis protein I [K05874]
- tsr (BPP1496): methyl-accepting chemotaxis protein I [K05874]
- BPP1613: probable methyl-accepting chemotaxis protein [K03776]
- cheW (BPP1473): chemotaxis protein CheW [K03408]
- cheA (BPP1472): chemotaxis protein CheA [K03407; EC 2.7.13.3]
- cheY (BPP1471): chemotaxis protein CheY [K03413]
- cheY (BPP1477): chemotaxis protein CheY [K03413]
- cheB (BPP1476): protein-glutamate methylesterase [K03412; EC 3.1.1.61, 3.5.1.44]
- BPP0515: putative membrane protein [K11689]
- BPP1411: putative membrane protein [K11690]
- BPP1012: putative membrane protein [K11690]
- BPP1685: putative inner membrane protein [K11690]
- BPP2292: putative membrane protein [K11690]
- BPP2781: Putative membrane protein [K11690]
- BPP1240: putative membrane permease [K11690]
- BPP3018: putative membrane protein [K11690]
- BPP3021: conserved hypothetical protein [K11690]
- BPP0690: putative membrane protein [K11690]
- BPP3521: putative inner membrane protein [K11690]
- ttrA (BPP1028): tetrathionate reductase subunit A [K08357]
- ttrB (BPP1030): tetrathionate reductase subunit B [K08358]
- ttrC (BPP1029): tetrathionate reductase subunit C [K08359]
- gltL (BPP4078): glutamate/aspartate transport ATP-binding protein [K10004; EC 7.4.2.1]
- gltL (BPP0329): glutamate/aspartate transport ATP-binding protein [K10004; EC 7.4.2.1]
- gltK (BPP0328): glutamate/aspartate transport system permease protein [K10002]
- gltK (BPP4077): glutamate/aspartate transport system permease protein [K10002]
- gltJ (BPP0327): glutamate/aspartate transport system permease protein [K10003]
- gltJ (BPP4076): glutamate/aspartate transport system permease protein [K10003]
- BPP4075: amino-acid ABC transporter binding protein precursor [K10001]
- BPP0326: probable extracellular solute-binding protein [K10001]
- BPP1415: putative transcriptional regulator [K10914]
- BPP0230: cyclic nucleotide-binding protein [K10914]
- BPP0642: probable regulator [K10914]
- BPP1065: putative two component system, histidine kinase [K15011; EC 2.7.13.3]
- BPP1066: putative two component system response regulator [K15012]
- petA (BPP4283): ubiquinol-cytochrome C reductase iron-sulfur subunit [K00411; EC 7.1.1.8]
- petB (BPP4284): cytochrome B [K00412]
- petC (BPP4285): cytochrome C1 precursor [K00413]
- BPP2389: putative cytochrome c [K08738]
- cyt (BPP3769): cytochrome C552 precursor [K08738]
- BPP1779: probable cytochrome C oxidase subunit [K00404; EC 7.1.1.9]
- BPP1780: probable cytochrome C oxidase subunit [K00405]
- BPP1780A: cytochrome C oxidase subunit [K00407]
- BPP1781: putative cytochrome C oxidase subunit [K00406]
- cioA (BPP1024): cytochrome oxidase subunit I [K00425; EC 7.1.1.7]
- BPP3577: putative transmembrane cytochrome oxidase [K00425; EC 7.1.1.7]
- cydA (BPP4025): cytochrome D ubiquinol oxidase subunit I [K00425; EC 7.1.1.7]
- cioB (BPP1025): cytochrome oxidase subunit II [K00426; EC 7.1.1.7]
- BPP3576: putative cytochrome oxidase [K00426; EC 7.1.1.7]
- cydB (BPP4024): cytochrome D ubiquinol oxidase subunit II [K00426; EC 7.1.1.7]
- BPP4023: putative exported protein [K00424; EC 7.1.1.7]
- BPP3989: putative outer membrane protein [K12340]
- cyaE (BPP0324): cyclolysin secretion protein [K12340]
- wza (BPP2958): putative capsular polysaccharide export protein [K01991]
- ptpA (BPP2026): low molecular weight protein-tyrosine-phosphatase [K25307; EC 3.1.3.48]
- fecI (BPP3208): ECF-family sigma factor [K23514]
- hurI (BPP4183): heme uptake regulator [K23514]
- BPP3687: putative inner membrane sensor for iron transport [K07165]
- flgM (BPP1483): negative regulator of flagellin synthesis [K02398]

Compounds on the reference map, across all species:
Oxygen; Orthophosphate; L-Glutamate; D-Glucose; Manganese; Oxaloacetate; Zinc cation; Succinate; L-Aspartate; L-Glutamine; Copper; Nitrite; D-Glucose 6-phosphate; Fumarate; (S)-Malate; Citrate; Acetoacetate; CO; Potassium cation; Nitrate; Hydrogen; Nickel; Magnesium cation; Ubiquinone; Nitric oxide; L-Noradrenaline; Nitrogen; L-Adrenaline; Menaquinone; L-Fucose; Trimethylamine N-oxide; Bacitracin; Tetrathionate; (3R)-3-Hydroxydodecanoyl-[acyl-carrier protein]; 2-Demethylmenaquinone; Fe-enterobactin; Vancomycin; Lead; Polymyxin B; N-(3-(S)-Hydroxybutyryl)homoserine lactone; 3-Hydroxy-palmitic acid methyl ester; Ramoplanin A2; Colistin sulfate; Fe3+; AI-2; 3',5'-Cyclic diGMP; CAI-1; 12-Methyltetradecanoic acid; cis-11-Methyl-2-dodecenoic acid; AIP-1; CSP; AIP-2; AIP-3; AIP-4; AgrD1 peptide

Related pathways:
- Oxidative phosphorylation; Peptidoglycan biosynthesis; Nitrogen metabolism; Bacterial chemotaxis; Flagellar assembly; Bacterial secretion system
